Lus10036652.g targets
Linum usitatissimum, PlantRegMap

Method: promoter scan with the factor's binding motif, no further support

Genes with the motif in their promoter (634):
Lus10029932.g Lus10033543.g Lus10026500.g Lus10009104.g Lus10016174.g Lus10040230.g Lus10033051.g Lus10003447.g Lus10017541.g Lus10023645.g Lus10006405.g Lus10010908.g Lus10032079.g Lus10020894.g Lus10015413.g Lus10001337.g Lus10009747.g Lus10023155.g Lus10012565.g Lus10027976.g Lus10002084.g Lus10012605.g Lus10007429.g Lus10009548.g Lus10030076.g
Lus10010590.g Lus10008183.g Lus10030984.g Lus10000914.g Lus10014180.g Lus10021154.g Lus10030326.g Lus10039750.g Lus10022758.g Lus10026631.g Lus10006760.g Lus10013642.g Lus10010501.g Lus10002712.g Lus10002673.g Lus10000083.g Lus10012496.g Lus10028694.g Lus10011913.g Lus10013559.g Lus10016185.g Lus10027916.g Lus10011133.g Lus10017263.g Lus10006787.g
Lus10016151.g Lus10040706.g Lus10013652.g Lus10000505.g Lus10035528.g Lus10002715.g Lus10033063.g Lus10001648.g Lus10036667.g Lus10018329.g Lus10002906.g Lus10039187.g Lus10004054.g Lus10024352.g Lus10005436.g Lus10028051.g Lus10018965.g Lus10030429.g Lus10001339.g Lus10022035.g Lus10028716.g Lus10002760.g Lus10004740.g Lus10020199.g Lus10038985.g
Lus10024430.g Lus10029828.g Lus10028275.g Lus10030184.g Lus10005659.g Lus10033813.g Lus10010207.g Lus10015292.g Lus10024814.g Lus10031152.g Lus10022031.g Lus10030911.g Lus10034165.g Lus10024729.g Lus10000108.g Lus10011383.g Lus10029697.g Lus10010504.g Lus10013640.g Lus10030939.g Lus10024155.g Lus10026232.g Lus10029362.g Lus10025476.g Lus10022038.g
Lus10033139.g Lus10001120.g Lus10012815.g Lus10006956.g Lus10000382.g Lus10014908.g Lus10040645.g Lus10016321.g Lus10026999.g Lus10042098.g Lus10013068.g Lus10031359.g Lus10004723.g Lus10028984.g Lus10008546.g Lus10034765.g Lus10041050.g Lus10034384.g Lus10019761.g Lus10028173.g Lus10029687.g Lus10000373.g Lus10029971.g Lus10030259.g Lus10004142.g
Lus10008359.g Lus10025772.g Lus10010129.g Lus10023611.g Lus10037862.g Lus10006590.g Lus10043163.g Lus10040621.g Lus10025748.g Lus10033668.g Lus10011136.g Lus10002731.g Lus10041938.g Lus10040215.g Lus10000724.g Lus10006632.g Lus10025425.g Lus10039220.g Lus10000541.g Lus10003675.g Lus10015484.g Lus10039392.g Lus10036508.g Lus10007859.g Lus10031879.g
Lus10016635.g Lus10042572.g Lus10003691.g Lus10026887.g Lus10041469.g Lus10041873.g Lus10013404.g Lus10011346.g Lus10032827.g Lus10023294.g Lus10030135.g Lus10010916.g Lus10031912.g Lus10007402.g Lus10040605.g Lus10023641.g Lus10008367.g Lus10019513.g Lus10039770.g Lus10026977.g Lus10028921.g Lus10029034.g Lus10033189.g Lus10023631.g Lus10016811.g
Lus10037782.g Lus10015744.g Lus10011151.g Lus10032198.g Lus10004204.g Lus10011812.g Lus10027589.g Lus10020175.g Lus10005337.g Lus10016924.g Lus10010308.g Lus10039123.g Lus10026980.g Lus10016181.g Lus10002320.g Lus10032257.g Lus10011665.g Lus10030191.g Lus10033438.g Lus10012569.g Lus10021319.g Lus10036146.g Lus10016692.g Lus10003705.g Lus10023199.g
Lus10037354.g Lus10002020.g Lus10003027.g Lus10023070.g Lus10042635.g Lus10011565.g Lus10002950.g Lus10021486.g Lus10040943.g Lus10016378.g Lus10024758.g Lus10038065.g Lus10006852.g Lus10032757.g Lus10041912.g Lus10018426.g Lus10008746.g Lus10016356.g Lus10034001.g Lus10010336.g Lus10012638.g Lus10033303.g Lus10026293.g Lus10006708.g Lus10020638.g
Lus10007381.g Lus10002144.g Lus10027099.g Lus10032225.g Lus10036310.g Lus10001870.g Lus10019060.g Lus10041745.g Lus10032363.g Lus10008275.g Lus10040286.g Lus10027984.g Lus10010502.g Lus10042743.g Lus10032584.g Lus10024373.g Lus10010671.g Lus10031015.g Lus10019775.g Lus10022983.g Lus10034691.g Lus10005686.g Lus10037252.g Lus10027427.g Lus10039589.g
Lus10031728.g Lus10019963.g Lus10010223.g Lus10011688.g Lus10005356.g Lus10020945.g Lus10037473.g Lus10031311.g Lus10027279.g Lus10005552.g Lus10022507.g Lus10018271.g Lus10033188.g Lus10001433.g Lus10029728.g Lus10027999.g Lus10031470.g Lus10041169.g Lus10033519.g Lus10001282.g Lus10029775.g Lus10024588.g Lus10041619.g Lus10005117.g Lus10016582.g
Lus10032971.g Lus10003471.g Lus10028438.g Lus10004295.g Lus10002866.g Lus10011055.g Lus10010210.g Lus10037480.g Lus10005535.g Lus10021883.g Lus10017264.g Lus10041886.g Lus10024340.g Lus10025691.g Lus10020202.g Lus10029408.g Lus10041465.g Lus10010092.g Lus10004982.g Lus10018228.g Lus10015221.g Lus10030425.g Lus10014982.g Lus10015116.g Lus10041336.g
Lus10007992.g Lus10002740.g Lus10035893.g Lus10042911.g Lus10022619.g Lus10011260.g Lus10003638.g Lus10030537.g Lus10029372.g Lus10006588.g Lus10026987.g Lus10027938.g Lus10022486.g Lus10004858.g Lus10013629.g Lus10035045.g Lus10039426.g Lus10033286.g Lus10014998.g Lus10012138.g Lus10022041.g Lus10037110.g Lus10030904.g Lus10002285.g Lus10038972.g
Lus10029918.g Lus10004527.g Lus10011908.g Lus10034261.g Lus10042995.g Lus10005373.g Lus10039664.g Lus10036771.g Lus10015550.g Lus10003988.g Lus10036306.g Lus10034505.g Lus10005550.g Lus10021112.g Lus10020437.g Lus10027236.g Lus10022005.g Lus10013431.g Lus10006786.g Lus10041788.g Lus10021487.g Lus10003467.g Lus10039905.g Lus10012152.g Lus10010797.g
Lus10017142.g Lus10039584.g Lus10016667.g Lus10033394.g Lus10011443.g Lus10008075.g Lus10032494.g Lus10023914.g Lus10011583.g Lus10005459.g Lus10035036.g Lus10032679.g Lus10042312.g Lus10020901.g Lus10040390.g Lus10019456.g Lus10023762.g Lus10002143.g Lus10017408.g Lus10004326.g Lus10011581.g Lus10026878.g Lus10016322.g Lus10019334.g Lus10009946.g
Lus10005627.g Lus10041277.g Lus10015418.g Lus10041309.g Lus10002033.g Lus10036582.g Lus10000579.g Lus10001764.g Lus10040771.g Lus10007611.g Lus10010175.g Lus10012885.g Lus10021693.g Lus10003289.g Lus10000278.g Lus10013022.g Lus10014615.g Lus10003849.g Lus10025374.g Lus10024790.g Lus10010819.g Lus10011800.g Lus10018425.g Lus10001241.g Lus10021405.g
Lus10026630.g Lus10011355.g Lus10016126.g Lus10034456.g Lus10029142.g Lus10026203.g Lus10011352.g Lus10012775.g Lus10040859.g Lus10033026.g Lus10035838.g Lus10019528.g Lus10016488.g Lus10006562.g Lus10020254.g Lus10027464.g Lus10021439.g Lus10014133.g Lus10020743.g Lus10012254.g Lus10006204.g Lus10027359.g Lus10041237.g Lus10013997.g Lus10006442.g
Lus10008472.g Lus10036468.g Lus10033821.g Lus10022953.g Lus10008897.g Lus10026868.g Lus10006158.g Lus10026842.g Lus10003162.g Lus10028588.g Lus10025197.g Lus10017764.g Lus10025707.g Lus10033822.g Lus10035667.g Lus10040903.g Lus10007506.g Lus10041051.g Lus10003708.g Lus10003908.g Lus10027254.g Lus10028250.g Lus10040844.g Lus10037176.g Lus10010769.g
Lus10011459.g Lus10036228.g Lus10016081.g Lus10027975.g Lus10038452.g Lus10015040.g Lus10029209.g Lus10008747.g Lus10042996.g Lus10018288.g Lus10031791.g Lus10033546.g Lus10031328.g Lus10016638.g Lus10034912.g Lus10023961.g Lus10034302.g Lus10032182.g Lus10021218.g Lus10033890.g Lus10011566.g Lus10000614.g Lus10033547.g Lus10038935.g Lus10013178.g
Lus10033180.g Lus10006173.g Lus10034741.g Lus10000534.g Lus10005169.g Lus10040478.g Lus10023299.g Lus10007002.g Lus10019241.g Lus10004055.g Lus10006044.g Lus10041544.g Lus10024100.g Lus10030235.g Lus10037551.g Lus10025302.g Lus10004051.g Lus10005816.g Lus10036751.g Lus10005919.g Lus10037122.g Lus10035635.g Lus10035914.g Lus10040788.g Lus10025557.g
Lus10017805.g Lus10014659.g Lus10018811.g Lus10032173.g Lus10001511.g Lus10002385.g Lus10033154.g Lus10016870.g Lus10018670.g Lus10000488.g Lus10027480.g Lus10002822.g Lus10041166.g Lus10004339.g Lus10020471.g Lus10037755.g Lus10043038.g Lus10003128.g Lus10022846.g Lus10006912.g Lus10029820.g Lus10018966.g Lus10040722.g Lus10039492.g Lus10026195.g
Lus10042628.g Lus10018884.g Lus10033899.g Lus10019771.g Lus10019556.g Lus10002094.g Lus10041119.g Lus10014128.g Lus10003382.g Lus10010758.g Lus10023693.g Lus10038975.g Lus10025123.g Lus10001939.g Lus10021787.g Lus10011318.g Lus10022143.g Lus10006190.g Lus10016309.g Lus10034386.g Lus10013310.g Lus10014985.g Lus10013023.g Lus10029511.g Lus10019074.g
Lus10020052.g Lus10021175.g Lus10042979.g Lus10002286.g Lus10038265.g Lus10002601.g Lus10008721.g Lus10003694.g Lus10015544.g Lus10020991.g Lus10006288.g Lus10018140.g Lus10002788.g Lus10021397.g Lus10032499.g Lus10002331.g Lus10035801.g Lus10030499.g Lus10003556.g Lus10028747.g Lus10018201.g Lus10016134.g Lus10001994.g Lus10018916.g Lus10036807.g
Lus10035046.g Lus10020560.g Lus10007593.g Lus10010632.g Lus10008867.g Lus10000639.g Lus10015769.g Lus10028590.g Lus10009526.g Lus10018484.g Lus10029727.g Lus10016293.g Lus10011191.g Lus10005640.g Lus10030053.g Lus10003437.g Lus10020557.g Lus10030572.g Lus10038133.g Lus10006360.g Lus10022462.g Lus10031740.g Lus10036987.g Lus10036301.g Lus10037594.g
Lus10013656.g Lus10002640.g Lus10009583.g Lus10035026.g Lus10010874.g Lus10037061.g Lus10021474.g Lus10020021.g Lus10036024.g Lus10019220.g Lus10015709.g Lus10029965.g Lus10011170.g Lus10030210.g Lus10027268.g Lus10024620.g Lus10033053.g Lus10031417.g Lus10041444.g Lus10004069.g Lus10036621.g Lus10015210.g Lus10043055.g Lus10026098.g Lus10026435.g
Lus10010293.g Lus10035839.g Lus10013996.g Lus10025827.g Lus10039756.g Lus10041037.g Lus10016791.g Lus10019124.g Lus10017986.g
